Organism: Spirodela polyrhiza
Source: MapMan bin assignment (MapMan store resource 545)

Component SecA1 (1):
spipo3g0079800

Component SecY1 (1):
spipo28g0016700

MapMan bin: Protein translocation > chloroplast > thylakoid membrane Sec1 translocation system
Identifier: 23.1.5
Parent bin: Protein translocation > chloroplast
Child terms with annotated genes: Protein translocation > chloroplast > thylakoid membrane Sec1 translocation system > component SecA1 (1); Protein translocation > chloroplast > thylakoid membrane Sec1 translocation system > component SecY1 (1)
